Organism: Aspergillus sclerotioniger CBS 115572. Proteins placed by automatic annotation (unreviewed entries).

Sub-pathway: FMN from riboflavin (ATP route)
Step 1 of 1: riboflavin kinase (EC 2.7.1.26). Genes: BO94DRAFT_477893 (A0A317V6U6)
  riboflavin + ATP = FMN + ADP + H(+) [RHEA:14357]

Pathway: FMN biosynthesis (cofactor biosynthesis) in Aspergillus sclerotioniger CBS 115572.
